# Cell cycle > interphase > DNA replication > initiation > GINS DNA replication fork maintenance complex > PSF2 component

Organism: Cyanidioschyzon merolae
Source: MapMan bin assignment (Mercator4 X4, Ensembl Plants 39)

Genes assigned to this bin (1):
- CYME_CMQ381C (hypothetical protein, conserved)

Identifier: 13.2.2.2.5.2
Parent bin: Cell cycle > interphase > DNA replication > initiation > GINS DNA replication fork maintenance complex
